KBase model GCF_000970025.1: Inositol phosphate metabolism
Organism: Methanosarcina barkeri MS
3 reactions and 4 genes.
The model file names no subsystems; reactions are grouped by the subsystem or pathway that their identifiers have in BiGG, VMH, KEGG or MetaCyc, so a group may be only a fragment of its pathway.

1. 1D-myo-Inositol 1-phosphate phosphohydrolase (rxn00881_c0), EC 3.1.3.25
   H2O + Inositol 1-phosphate => Phosphate + L-Inositol  (cytosol)
   Genes: MSBRM_RS11815

2. myo-Inositol-1-phosphate synthase (rxn00609_c0)
   Inositol 1-phosphate <=> D-glucose-6-phosphate  (cytosol)
   Genes: MSBRM_RS18845 and MSBRM_RS18850 and MSBRM_RS18295

3. 1D-myo-Inositol 4-phosphate phosphohydrolase (rxn00882_c0), EC 3.1.3.25
   H2O + Inositol 4-phosphate => Phosphate + L-Inositol  (cytosol)
   Genes: MSBRM_RS11815